Organism: Volvox africanus. Proteins placed by automatic annotation (unreviewed entries).

Sub-pathway: iminoaspartate from L-aspartate (oxidase route)
Step 1 of 1: L-aspartate oxidase (EC 1.4.3.16). Genes: Vafri_3600 (A0A8J4AVT2)
  L-aspartate + O2 = iminosuccinate + H2O2 [RHEA:25876]

Sub-pathway: nicotinamide D-ribonucleotide from 5-phospho-alpha-D-ribose 1-diphosphate and nicotinamide
Step 1 of 1: nicotinamide phosphoribosyltransferase (EC 2.4.2.12). Genes: Vafri_7487 (A0A8J4B4X8)
  beta-nicotinamide D-ribonucleotide + diphosphate = 5-phospho-alpha-D-ribose 1-diphosphate + nicotinamide + H(+) [RHEA:16149]

Sub-pathway: nicotinate D-ribonucleotide from quinolinate
Step 1 of 1: nicotinate-nucleotide diphosphorylase (carboxylating) (EC 2.4.2.19). Genes: Vafri_19843 (A0A8J4F9W9)
  nicotinate beta-D-ribonucleotide + CO2 + diphosphate = quinolinate + 5-phospho-alpha-D-ribose 1-diphosphate + 2 H(+) [RHEA:12733]

Not placed at a step:
Other members. Genes: Vafri_3475 (A0A8J4ARL4), Vafri_7487 (A0A8J4B0J3), Vafri_19843 (A0A8J4F935)

Pathway: NAD(+) biosynthesis (cofactor biosynthesis) in Volvox africanus.
